EMBL GEMs Acholeplasma multilocale ATCC 49900: Reactions with no subsystem
Organism: Acholeplasma multilocale ATCC 49900
7 reactions and 2 genes.

reaction | equation | compartment | EC | gene rule | PMID
NCTPPRT: Nicotinate phosphoribosyltransferase | Nicotinate D-ribonucleotide + Diphosphate <-> H+ + Nicotinate + 5-Phospho-alpha-D-ribose 1-diphosphate | cytosol | - | WP_026389192.1 | -
PGK_1: Phosphoglycerate kinase | 3-Phospho-D-glyceroyl phosphate + ADP <-> 3-Phospho-D-glycerate + ATP | cytosol | - | - | -
PGM_1: Phosphoglycerate mutase | 3-Phospho-D-glycerate <-> D-Glycerate 2-phosphate | cytosol | 5.4.2.12 | WP_026389607.1 | -
POR_2: Pyruvate synthase | Coenzyme A + Pyruvate + Ferredoxin (oxidized form 4:2) <-> Acetyl-CoA + CO2 + H+ + Ferredoxin (reduced form 4:2) | cytosol | - | - | -
HMGCOASi: Hydroxymethylglutaryl CoA synthase (ir) | Acetoacetyl-CoA + Acetyl-CoA + H2O -> Coenzyme A + H+ + Hydroxymethylglutaryl CoA | cytosol | 2.3.3.10 | - | -
HMGCOARi: Hydroxymethylglutaryl CoA reductase (ir) | 2 H+ + 2 Nicotinamide adenine dinucleotide phosphate - reduced + Hydroxymethylglutaryl CoA -> Coenzyme A + 2 Nicotinamide adenine dinucleotide phosphate + R Mevalonate | cytosol | 1.1.1.34 | - | -
Growth: Biomass reaction | 0.000215957 10-Formyltetrahydrofolate + 0.497466 L-Alanine + 0.000215957 S-Adenosyl-L-methionine + 0.286451 L-Arginine + 0.233442 L-Asparagine + 0.233442 L-Aspartate + 52.4155 ATP + 0.00504062 Calcium + 0.00504062 Chloride + 0.000557809 Coenzyme A + 9.68419e-05 Co2+ + 0.129292 CTP + 0.000686609 Cu2+ + 0.0886878 L-Cysteine + 0.0253397 DATP + 0.0261638 DCTP + 0.0261638 DGTP + 0.0253397 DTTP + 0.000215957 Flavin adenine dinucleotide oxidized + 0.00650293 Fe2+ + 0.00756142 Fe3+ + 0.254849 L-Glutamine + 0.254849 L-Glutamate + 0.59329 Glycine + 0.208303 GTP + 47.0666 H2O + 0.0917461 L-Histidine + 0.281354 L-Isoleucine + 0.189029 Potassium + 0.436303 L-Leucine + 0.332324 L-Lysine + 0.148832 L-Methionine + 0.00840103 Magnesium + 0.000215957 5,10-Methylenetetrahydrofolate + 0.000669178 Mn2+ + 9.68419e-05 Menaquinol 8 + 0.00177318 Nicotinamide adenine dinucleotide + 0.000432883 Nicotinamide adenine dinucleotide phosphate + 0.179414 L-Phenylalanine + 0.214074 L-Proline + 0.000215957 Pyridoxal 5'-phosphate + 0.000215957 Riboflavin + 0.208977 L-Serine + 0.004201 Sulfate + 0.000215957 5,6,7,8-Tetrahydrofolate + 0.000215957 Thiamine diphosphate + 0.245675 L-Threonine + 0.0550478 L-Tryptophan + 0.133541 L-Tyrosine + 0.0968419 Undecaprenyl-diphospho-N-acetylmuramoyl-(N-acetylglucosamine)-L-ala-D-glu-meso-2,6-diaminopimeloyl-D-ala-D-ala + 0.139553 UTP + 0.409798 L-Valine + 0.000330231 Zinc -> 52.2462 ADP + 52.2462 H+ + 52.242 Phosphate + 0.749462 Diphosphate | cytosol | - | - | -

Genes: WP_026389192.1, WP_026389607.1